Organism: Bacillus aquiflavi. Proteins placed by automatic annotation (unreviewed entries).

Sub-pathway: (S)-tetrahydrodipicolinate from L-aspartate
Step 1 of 4: aspartate kinase (EC 2.7.2.4). Genes: dapG (G4D64_03540, A0A6B3VUI5), G4D64_14210 (A0A6B3W2B2)
  L-aspartate + ATP = 4-phospho-L-aspartate + ADP [RHEA:23776]
Step 2 of 4: aspartate-semialdehyde dehydrogenase (EC 1.2.1.11). Genes: asd (G4D64_03535, A0A6B3VYG1)
  L-aspartate 4-semialdehyde + phosphate + NADP(+) = 4-phospho-L-aspartate + NADPH + H(+) [RHEA:24284]
Step 3 of 4: 4-hydroxy-tetrahydrodipicolinate synthase (EC 4.3.3.7). Genes: dapA (G4D64_03545, A0A6B3VY04)
  L-aspartate 4-semialdehyde + pyruvate = (2S,4S)-4-hydroxy-2,3,4,5-tetrahydrodipicolinate + H2O + H(+) [RHEA:34171]
Step 4 of 4: 4-hydroxy-tetrahydrodipicolinate reductase (EC 1.17.1.8). Genes: dapB (G4D64_02820, A0A6B3VYN7)
  (S)-2,3,4,5-tetrahydrodipicolinate + NAD(+) + H2O = (2S,4S)-4-hydroxy-2,3,4,5-tetrahydrodipicolinate + NADH + H(+) [RHEA:35323]
  (S)-2,3,4,5-tetrahydrodipicolinate + NADP(+) + H2O = (2S,4S)-4-hydroxy-2,3,4,5-tetrahydrodipicolinate + NADPH + H(+) [RHEA:35331]

Sub-pathway: DL-2,6-diaminopimelate from (S)-tetrahydrodipicolinate
Step 1 of 1: diaminopimelate dehydrogenase (EC 1.4.1.16). Genes: G4D64_04080 (A0A6B3VWM3)
  meso-2,6-diaminopimelate + NADP(+) + H2O = (S)-2-amino-6-oxoheptanedioate + NH4(+) + NADPH + H(+) [RHEA:13561]

Sub-pathway: L-lysine from DL-2,6-diaminopimelate
Step 1 of 1: diaminopimelate decarboxylase (EC 4.1.1.20). Genes: lysA (G4D64_08550, A0A6B3VTG2)
  meso-2,6-diaminopimelate + H(+) = L-lysine + CO2 [RHEA:15101]

Pathway: L-lysine biosynthesis via DAP pathway (amino-acid biosynthesis) in Bacillus aquiflavi.
